EMBL GEMs Clostridium novyi NT: Transport, extracellular
Organism: Clostridium novyi NT
34 reactions and 24 genes.
The model file names no subsystems; reactions are grouped by the subsystem or pathway that their identifiers have in BiGG, VMH, KEGG or MetaCyc, so a group may be only a fragment of its pathway.

- Acetoacetate [extracellular space] + H+ [extracellular space] <-> Acetoacetate [cytosol] + H+ [cytosol]. Acetoacetate transport via proton symport, no gene assigned.
- Acetaldehyde [extracellular space] <-> Acetaldehyde [cytosol]. Acetaldehyde reversible transport, spontaneous (no gene).
- 2-Oxoglutarate [cytosol] + L-Malate [extracellular space] <-> L-Malate [cytosol] + 2-Oxoglutarate [extracellular space]. Alpha ketoglutaratemalate transporter, encoded by NT01CX_RS07520 [WP_011722467_1].
- L-Alanine [extracellular space] + H+ [extracellular space] <-> L-Alanine [cytosol] + H+ [cytosol]. L alanine reversible transport via proton symport, encoded by NT01CX_RS08660 [WP_011722689_1] or WP_039238347.1.
- L-Alanine [extracellular space] + Sodium [extracellular space] -> L-Alanine [cytosol] + Sodium [cytosol]. Alanine-Sodium symporter, encoded by NT01CX_RS07645 [WP_011722492_1] or NT01CX_RS08660 [WP_011722689_1].
- Benzoate [extracellular space] <-> Benzoate [cytosol]. Benzoate transport (diffusion), spontaneous (no gene).
- 1,5-Diaminopentane [cytosol] + H+ [extracellular space] + L-Lysine [extracellular space] -> H+ [cytosol] + L-Lysine [cytosol] + 1,5-Diaminopentane [extracellular space]. Lysine/Cadaverine antiporter, no gene assigned.
- Choline [extracellular space] + H+ [extracellular space] <-> Choline [cytosol] + H+ [cytosol]. Choline transport via proton symport, no gene assigned.
- Succinate [cytosol] + Citrate [extracellular space] -> Citrate [cytosol] + Succinate [extracellular space]. Citrate transport via succinate antiport, encoded by NT01CX_RS07520 [WP_011722467_1].
- CO2 [extracellular space] <-> CO2 [cytosol]. CO2 transporter via diffusion, spontaneous (no gene).
- Deoxycytidine [extracellular space] + H+ [extracellular space] -> Deoxycytidine [cytosol] + H+ [cytosol]. Deoxycytidine transport in via proton symport, encoded by NT01CX_RS02825 [WP_011721528_1] or NT01CX_RS03135 [WP_011721589_1].
- H+ [extracellular space] + D-Lactate [extracellular space] <-> H+ [cytosol] + D-Lactate [cytosol]. D lactate transport via proton symport, encoded by NT01CX_RS03665 [WP_011721697_1].
- ATP [cytosol] + H2O [cytosol] + Deoxyribose [extracellular space] -> ADP [cytosol] + H+ [cytosol] + Phosphate [cytosol] + Deoxyribose [cytosol]. Deoxyribose transport via ABC system, encoded by rbsB [WP_011722654_1] and NT01CX_RS08490 [WP_011722655_1] and NT01CX_RS08495 [WP_011722656_1] and rbsD [WP_011722657_1].
- Ethanolamine [extracellular space] <-> Ethanolamine [cytosol]. Ethanolamine transport via diffusion  extracellular, no gene assigned.
- D-Glyceraldehyde [extracellular space] <-> D-Glyceraldehyde [cytosol]. Glyceraldehyde facilitated diffusion, encoded by NT01CX_RS10665 [WP_011723054_1].
- Glycerol [cytosol] <-> Glycerol [extracellular space]. Glycerol transport via channel, encoded by NT01CX_RS10665 [WP_011723054_1].
- Glycine [extracellular space] + H+ [extracellular space] <-> Glycine [cytosol] + H+ [cytosol]. Glycine reversible transport via proton symport, encoded by NT01CX_RS08660 [WP_011722689_1].
- Guanine [extracellular space] + H+ [extracellular space] -> Guanine [cytosol] + H+ [cytosol]. Guanine reversible transport via proton symport, encoded by NT01CX_RS10970 [WP_011723115_1].
- H2O [extracellular space] <-> H2O [cytosol]. H2O transport via diffusion, spontaneous (no gene).
- Hydrogen sulfide [extracellular space] <-> Hydrogen sulfide [cytosol]. H2St, spontaneous (no gene).
- H+ [extracellular space] + Hypoxanthine [extracellular space] -> H+ [cytosol] + Hypoxanthine [cytosol]. Hypoxanthine reversible transport via proton symport, encoded by NT01CX_RS10970 [WP_011723115_1].
- H+ [extracellular space] + L-Idonate [extracellular space] <-> H+ [cytosol] + L-Idonate [cytosol]. L-idonate transport via proton symport, reversible (EC 3.6.3), encoded by NT01CX_RS10790 [WP_011723079_1].
- H+ [extracellular space] + Potassium [extracellular space] -> H+ [cytosol] + Potassium [cytosol]. Potassium reversible transport  via proton symport, encoded by WP_011721843.1 or NT01CX_RS09175 [WP_011722789_1] or (WP_011721843.1 and NT01CX_RS04410 [WP_039238272_1]).
- H+ [extracellular space] + L-Lysine [extracellular space] -> H+ [cytosol] + L-Lysine [cytosol]. L lysine reversible transport via proton symport, encoded by WP_011722422.1.
- Sodium [cytosol] + H+ [extracellular space] -> H+ [cytosol] + Sodium [extracellular space]. Sodium proton antiporter  HNA is 11, encoded by NT01CX_RS01910 [WP_011721343_1] or NT01CX_RS07800 [WP_011722523_1] or NT01CX_RS08850 [WP_011722727_1].
- 2 Sodium [cytosol] + 3 H+ [extracellular space] -> 3 H+ [cytosol] + 2 Sodium [extracellular space]. Sodium proton antiporter (H:NA is 1.5), encoded by NT01CX_RS08995 [WP_011722754_1].
- Ammonium [extracellular space] <-> Ammonium [cytosol]. Ammonia reversible transport, spontaneous (no gene).
- O2 [extracellular space] <-> O2 [cytosol]. O2 transport  diffusion, spontaneous (no gene).
- H+ [extracellular space] + L-Proline [extracellular space] <-> H+ [cytosol] + L-Proline [cytosol]. L proline reversible transport via proton symport, encoded by NT01CX_RS09140 [WP_011722782_1].
- Ornithine [cytosol] + Putrescine [extracellular space] <-> Putrescine [cytosol] + Ornithine [extracellular space]. Putrescine/ornithine antiporter, no gene assigned.
- Uracil [extracellular space] <-> Uracil [cytosol]. Uracil transport via facilated diffusion, encoded by NT01CX_RS08635 [WP_011722684_1].
- Urea [extracellular space] <-> Urea [cytosol]. Urea transport via facilitate diffusion, encoded by NT01CX_RS10665 [WP_011723054_1].
- H+ [extracellular space] + Uridine [extracellular space] -> H+ [cytosol] + Uridine [cytosol]. Uridine transport in via proton symport, encoded by NT01CX_RS02825 [WP_011721528_1] or NT01CX_RS03135 [WP_011721589_1].
- Xanthine [extracellular space] <-> Xanthine [cytosol]. Xanthine reversible transport, no gene assigned.

Genes: NT01CX_RS07520, NT01CX_RS08660, WP_039238347.1, NT01CX_RS07645, NT01CX_RS02825, NT01CX_RS03135, NT01CX_RS03665, rbsB, NT01CX_RS08490, NT01CX_RS08495, rbsD, NT01CX_RS10665, NT01CX_RS10970, NT01CX_RS10790, WP_011721843.1, NT01CX_RS09175, NT01CX_RS04410, WP_011722422.1, NT01CX_RS01910, NT01CX_RS07800, NT01CX_RS08850, NT01CX_RS08995, NT01CX_RS09140, NT01CX_RS08635